Organism: Elsinoe ampelina. Proteins placed by automatic annotation (unreviewed entries).

Sub-pathway: N-acetyl-alpha-D-glucosamine 1-phosphate from alpha-D-glucosamine 6-phosphate (route I)
Step 1 of 2: glucosamine-phosphate N-acetyltransferase (EC 2.3.1.4). Genes: BDZ85DRAFT_314871 (A0A6A6GPG5)
  D-glucosamine 6-phosphate + acetyl-CoA = N-acetyl-D-glucosamine 6-phosphate + CoA + H(+) [RHEA:10292]
Step 2 of 2: phosphoacetylglucosamine mutase (EC 5.4.2.3). Genes: BDZ85DRAFT_47573 (A0A6A6GKG1)
  N-acetyl-alpha-D-glucosamine 1-phosphate = N-acetyl-D-glucosamine 6-phosphate [RHEA:23804]

Sub-pathway: alpha-D-glucosamine 6-phosphate from D-fructose 6-phosphate
Step 1 of 1: glutamine--fructose-6-phosphate transaminase (isomerizing) (EC 2.6.1.16). Genes: BDZ85DRAFT_282425 (A0A6A6G9X9)
  D-fructose 6-phosphate + L-glutamine = D-glucosamine 6-phosphate + L-glutamate [RHEA:13237]

Not placed at a step:
Other members. Genes: BDZ85DRAFT_264036 (A0A6A6GAH2)

Pathway: UDP-N-acetyl-alpha-D-glucosamine biosynthesis (nucleotide-sugar biosynthesis) in Elsinoe ampelina.
